Lipoprotein biosynthesis (diacylglyceryl transfer) in Izhakiella capsodis

Class: Protein modification. Proteins placed by automatic annotation (unreviewed entries).

Member: phosphatidylglycerol--prolipoprotein diacylglyceryl transferase (EC 2.5.1.145). Genes: lgt (SAMN05216516_102309, A0A1I4W6N7)
  L-cysteinyl-[prolipoprotein] + a 1,2-diacyl-sn-glycero-3-phospho-(1'-sn-glycerol) = an S-1,2-diacyl-sn-glyceryl-L-cysteinyl-[prolipoprotein] + sn-glycerol 1-phosphate + H(+) [RHEA:56712]
